Organism: Rattus norvegicus (translated from human by orthology)

Regulation collected from pathway and interaction resources:
1. A0A0G2JSI8 regulates transcription of [this gene product] [HTRIdb; PMID 20610535]
2. Foxo1 (Forkhead box protein O1) induces transcription of [this gene product] [TFactS; PMID 16492665]
3. Foxp3 regulates transcription of [this gene product] [HTRIdb; PMID 20554955]
4. Ppard induces transcription of [this gene product] [ExTRI, NTNU.Curated; PMID 19805517]

Target: Lpin2
Identifier: A0A0G2JY62